Organism: Arabidopsis thaliana
Source: MapMan bin assignment (Mercator4 X4, Ensembl Plants 39)

Genes assigned to this bin (1):
- PnsL1 (PsbP-like protein 2)

MapMan bin: Photosynthesis > photophosphorylation > chlororespiration > NADH dehydrogenase-like (NDH) complex > lumen subcomplex L > PnsL1 component
Identifier: 1.1.8.1.4.1
Parent bin: Photosynthesis > photophosphorylation > chlororespiration > NADH dehydrogenase-like (NDH) complex > lumen subcomplex L
